One subsystem of 16bestgem Saccharina latissima FEMALE, a genome-scale metabolic model of Saccharina latissima: 6 reactions and 61 genes.

1. stearoyl-glycerol-3-phosphate O-acyltransferase
   an acyl-CoA + sn-glycerol 3-phosphate => a 2-lysophosphatidate + CoA  (cytosol)
   Genes: (S_latissima_F_contig234_7296_1) or (S_latissima_F_contig112_993_1) or (S_latissima_F_contig2109_6419_1) or (S_latissima_F_contig17_4564_1 and S_latissima_F_contig88_16652_1) or (S_latissima_F_contig396_11045_1) or (S_latissima_F_contig3020_9317_1) or (S_latissima_F_contig88_16652_1) or (S_latissima_F_contig785_15740_1)

2. 1-acyl-sn-glycero-3-phosphate acyltransferase
   an acyl-CoA + a 2-lysophosphatidate => a phosphatidate + CoA  (cytosol)
   Genes: (S_latissima_F_contig56_13322_1) or (S_latissima_F_contig492_12442_1) or (S_latissima_F_contig175_4816_1 and S_latissima_F_contig175_4815_1) or (S_latissima_F_contig623_14046_1) or (S_latissima_F_contig175_4815_1) or (S_latissima_F_contig44_11760_1) or (S_latissima_F_contig90_16837_1) or (S_latissima_F_contig157_3928_1) or (S_latissima_F_contig295_9086_1) or (S_latissima_F_contig132_2436_1) or (S_latissima_F_contig998_17658_1) or (S_latissima_F_contig1732_4763_1) or (S_latissima_F_contig2231_6876_1) or (S_latissima_F_contig83_16169_1) or (S_latissima_F_contig175_4816_1) or (S_latissima_F_contig90_16838_1 and S_latissima_F_contig90_16837_1) or (S_latissima_F_contig132_2437_1) or (S_latissima_F_contig90_16839_1) or (S_latissima_F_contig351_10315_1) or (S_latissima_F_contig90_16838_1 and S_latissima_F_contig90_16837_1 and S_latissima_F_contig90_16839_1) or (S_latissima_F_contig1477_3436_1 and S_latissima_F_contig1138_1150_1) or (S_latissima_F_contig2231_6876_1 and S_latissima_F_contig132_2437_1 and S_latissima_F_contig132_2436_1) or (S_latissima_F_contig723_15112_1) or (S_latissima_F_contig184_5243_1) or (S_latissima_F_contig16_4102_1)

3. 3-sn-phosphatidate phosphohydrolase
   a phosphatidate + H2O => a 1,2-diacyl-sn-glycerol + phosphate  (cytosol)
   Genes: (S_latissima_F_contig956_17287_1) or (S_latissima_F_contig909_16901_1 and S_latissima_F_contig909_16902_1) or (S_latissima_F_contig52_12904_1) or (S_latissima_F_contig182_5133_1) or (S_latissima_F_contig984_17558_1) or (S_latissima_F_contig1357_2639_1) or (S_latissima_F_contig956_17287_1 and S_latissima_F_contig182_5133_1) or (S_latissima_F_contig909_16899_1 and S_latissima_F_contig909_16901_1 and S_latissima_F_contig909_16902_1) or (S_latissima_F_contig909_16899_1)

4. diacylglycerol O-acyltransferase
   an acyl-CoA + a 1,2-diacyl-sn-glycerol => a triacyl-sn-glycerol + CoA  (cytosol)
   Genes: (S_latissima_F_contig1125_1038_1) or (S_latissima_F_contig1012_142_1) or (S_latissima_F_contig424_11511_1 and S_latissima_F_contig424_11506_1) or (S_latissima_F_contig57_13457_1) or (S_latissima_F_contig3258_9852_1) or (S_latissima_F_contig377_10724_1) or (S_latissima_F_contig474_12255_1) or (S_latissima_F_contig424_11511_1) or (S_latissima_F_contig201_6029_1) or (S_latissima_F_contig3396_10141_1)

5. diacylglycerol kinase (CTP dependent)
   CTP + a 1,2-diacyl-sn-glycerol => CDP + a phosphatidate + H+  (cytosol)
   Genes: (S_latissima_F_contig7_14794_1) or (S_latissima_F_contig372_10658_1)

6. RXN-1641
   a phosphatidylcholine + a 1,2-diacyl-sn-glycerol => a triacyl-sn-glycerol + a 2-lysophosphatidylcholine  (cytosol)
   Genes: (S_latissima_F_contig2113_6451_1) or (S_latissima_F_contig542_13152_1 and S_latissima_F_contig2912_9033_1 and S_latissima_F_contig54_13130_1 and S_latissima_F_contig2912_9032_1 and S_latissima_F_contig1511_3606_1 and S_latissima_F_contig2133_6527_1 and S_latissima_F_contig542_13151_1 and S_latissima_F_contig1511_3605_1) or (S_latissima_F_contig110_841_1)

Genes: S_latissima_F_contig1125_1038_1, S_latissima_F_contig1012_142_1, S_latissima_F_contig424_11511_1, S_latissima_F_contig424_11506_1, S_latissima_F_contig57_13457_1, S_latissima_F_contig3258_9852_1, S_latissima_F_contig377_10724_1, S_latissima_F_contig474_12255_1, S_latissima_F_contig201_6029_1, S_latissima_F_contig3396_10141_1, S_latissima_F_contig956_17287_1, S_latissima_F_contig909_16901_1, S_latissima_F_contig909_16902_1, S_latissima_F_contig52_12904_1, S_latissima_F_contig182_5133_1, S_latissima_F_contig984_17558_1, S_latissima_F_contig1357_2639_1, S_latissima_F_contig909_16899_1, S_latissima_F_contig7_14794_1, S_latissima_F_contig372_10658_1, S_latissima_F_contig234_7296_1, S_latissima_F_contig112_993_1, S_latissima_F_contig2109_6419_1, S_latissima_F_contig17_4564_1, S_latissima_F_contig88_16652_1, S_latissima_F_contig396_11045_1, S_latissima_F_contig3020_9317_1, S_latissima_F_contig785_15740_1, S_latissima_F_contig56_13322_1, S_latissima_F_contig492_12442_1, S_latissima_F_contig175_4816_1, S_latissima_F_contig175_4815_1, S_latissima_F_contig623_14046_1, S_latissima_F_contig44_11760_1, S_latissima_F_contig90_16837_1, S_latissima_F_contig157_3928_1, S_latissima_F_contig295_9086_1, S_latissima_F_contig132_2436_1, S_latissima_F_contig998_17658_1, S_latissima_F_contig1732_4763_1, S_latissima_F_contig2231_6876_1, S_latissima_F_contig83_16169_1, S_latissima_F_contig90_16838_1, S_latissima_F_contig132_2437_1, S_latissima_F_contig90_16839_1, S_latissima_F_contig351_10315_1, S_latissima_F_contig1477_3436_1, S_latissima_F_contig1138_1150_1, S_latissima_F_contig723_15112_1, S_latissima_F_contig184_5243_1, S_latissima_F_contig16_4102_1, S_latissima_F_contig2113_6451_1, S_latissima_F_contig542_13152_1, S_latissima_F_contig2912_9033_1, S_latissima_F_contig54_13130_1, S_latissima_F_contig2912_9032_1, S_latissima_F_contig1511_3606_1, S_latissima_F_contig2133_6527_1, S_latissima_F_contig542_13151_1, S_latissima_F_contig1511_3605_1, S_latissima_F_contig110_841_1

Subsystem: diacylglycerol and triacylglycerol biosynthesis